Protein pupylation in Streptomyces chattanoogensis

Class: Protein modification. Proteins placed by automatic annotation (unreviewed entries).

Other members. Genes: pafA (ADL29_24605, A0A0N0XTN8)
